Membrane Lipid Metabolism in Staphylococcus hyicus ATCC 11249
Subsystem of EMBL GEMs Staphylococcus hyicus ATCC 11249, a genome-scale metabolic model of Staphylococcus hyicus ATCC 11249. It holds 34 reactions and 14 genes.
The model file names no subsystems; reactions are grouped by the subsystem or pathway that their identifiers have in BiGG, VMH, KEGG or MetaCyc, so a group may be only a fragment of its pathway.

- 3-Oxododecanoyl-CoA + CoA → Acetyl-CoA + Decanoyl-CoA (n-C10:0CoA) in the cytosol. Acetyl-CoA C-acyltransferase (decanoyl-CoA) (r) (EC 2.3.1.9), encoded by SHYC_RS01095 or SHYC_RS10520.
- 2 Acetyl-CoA ⇌ Acetoacetyl-CoA + CoA in the cytosol. Acetyl-CoA C-acetyltransferase (EC 2.3.1.9), encoded by SHYC_RS01095 or SHYC_RS10520.
- Acetoacetyl-CoA + H+ + NADH ⇌ (S)-3-Hydroxybutanoyl-CoA + NAD+ in the cytosol. 3-hydroxyacyl-CoA dehydrogenase (acetoacetyl-CoA) (EC 1.1.1.35), encoded by fadB.
- (S)-3-Hydroxybutanoyl-CoA ⇌ Crotonoyl-CoA + H2O in the cytosol. 3-hydroxyacyl-CoA dehydratase (3-hydroxybutanoyl-CoA) (EC 4.2.1.55), encoded by fadB.
- Butanoyl-CoA + FAD ⇌ Crotonoyl-CoA + FADH2 in the cytosol. Acyl-CoA dehydrogenase (butanoyl-CoA) (EC 1.3.99.3), no gene assigned.
- Acetyl-CoA + Butanoyl-CoA ⇌ 3-Oxohexanoyl-CoA + CoA in the cytosol. Acetyl-CoA C-acyltransferase (butanoyl-CoA) (r) (EC 2.3.1.9), encoded by SHYC_RS01095 or SHYC_RS10520.
- 3-Oxohexanoyl-CoA + H+ + NADH ⇌ (S)-3-Hydroxyhexanoyl-CoA + NAD+ in the cytosol. 3-hydroxyacyl-CoA dehydrogenase (3-oxohexanoyl-CoA) (EC 1.1.1.35), encoded by fadB.
- (S)-3-Hydroxyhexanoyl-CoA ⇌ H2O + Trans-Hex-2-enoyl-CoA in the cytosol. 3-hydroxyacyl-CoA dehydratase (3-hydroxyhexanoyl-CoA) (EC 4.2.1.74), encoded by fadB.
- FAD + Hexanoyl-CoA (n-C6:0CoA) ⇌ FADH2 + Trans-Hex-2-enoyl-CoA in the cytosol. Acyl-CoA dehydrogenase (hexanoyl-CoA) (EC 1.3.99.3), no gene assigned.
- Acetyl-CoA + Hexanoyl-CoA (n-C6:0CoA) ⇌ 3-Oxooctanoyl-CoA + CoA in the cytosol. Acetyl-CoA C-acyltransferase (hexanoyl-CoA) (r) (EC 2.3.1.9), encoded by SHYC_RS01095 or SHYC_RS10520.
- 3-Oxooctanoyl-CoA + H+ + NADH ⇌ (S)-3-Hydroxyoctanoyl-CoA + NAD+ in the cytosol. 3-hydroxyacyl-CoA dehydrogenase (3-oxooctanoyl-CoA) (EC 1.1.1.35), encoded by fadB.
- (S)-3-Hydroxyoctanoyl-CoA ⇌ H2O + Trans-Oct-2-enoyl-CoA in the cytosol. 3-hydroxyacyl-CoA dehydratase (3-hydroxyoctanoyl-CoA) (EC 4.2.1.74), encoded by fadB.
- FAD + Octanoyl-CoA (n-C8:0CoA) ⇌ FADH2 + Trans-Oct-2-enoyl-CoA in the cytosol. Acyl-CoA dehydrogenase (octanoyl-CoA) (EC 1.3.99.3), no gene assigned.
- Acetyl-CoA + Octanoyl-CoA (n-C8:0CoA) ⇌ 3-Oxodecanoyl-CoA + CoA in the cytosol. Acetyl-CoA C-acyltransferase (octanoyl-CoA) (r) (EC 2.3.1.9), encoded by SHYC_RS01095 or SHYC_RS10520.
- 3-Oxodecanoyl-CoA + H+ + NADH ⇌ (S)-3-Hydroxydecanoyl-CoA + NAD+ in the cytosol. 3-hydroxyacyl-CoA dehydrogenase (3-oxodecanoyl-CoA) (EC 1.1.1.35), encoded by fadB.
- (S)-3-Hydroxydecanoyl-CoA ⇌ Trans-Dec-2-enoyl-CoA + H2O in the cytosol. 3-hydroxyacyl-CoA dehydratase (3-hydroxydecanoyl-CoA) (EC 4.2.1.74), encoded by fadB.
- Acetyl-CoA + Dodecanoyl-CoA (n-C12:0CoA) ⇌ 3-Oxotetradecanoyl-CoA + CoA in the cytosol. Acetyl-CoA C-acyltransferase (dodecanoyl-CoA) (r) (EC 2.3.1.9), encoded by SHYC_RS01095 or SHYC_RS10520.
- 3-Oxotetradecanoyl-CoA + H+ + NADH ⇌ (S)-3-Hydroxytetradecanoyl-CoA + NAD+ in the cytosol. 3-hydroxyacyl-CoA dehydrogenase (3-oxotetradecanoyl-CoA) (EC 1.1.1.35), encoded by fadB.
- (S)-3-Hydroxytetradecanoyl-CoA ⇌ H2O + Trans-Tetradec-2-enoyl-CoA in the cytosol. 3-hydroxyacyl-CoA dehydratase (3-hydroxytetradecanoyl-CoA) (EC 4.2.1.74), encoded by fadB.
- Acetyl-CoA + Tetradecanoyl-CoA (n-C14:0CoA) ⇌ 3-Oxohexadecanoyl-CoA + CoA in the cytosol. Acetyl-CoA C-acyltransferase (tetradecanoyl-CoA) (r) (EC 2.3.1.9), encoded by SHYC_RS01095 or SHYC_RS10520.
- 3-Oxohexadecanoyl-CoA + H+ + NADH ⇌ (S)-3-Hydroxyhexadecanoyl-CoA + NAD+ in the cytosol. 3-hydroxyacyl-CoA dehydrogenase (3-oxohexadecanoyl-CoA) (EC 1.1.1.35), encoded by fadB.
- (S)-3-Hydroxyhexadecanoyl-CoA ⇌ H2O + Trans-Hexadec-2-enoyl-CoA in the cytosol. 3-hydroxyacyl-CoA dehydratase (3-hydroxyhexadecanoyl-CoA) (EC 4.2.1.74), encoded by fadB.
- FAD + Palmitoyl-CoA (n-C16:0CoA) ⇌ FADH2 + Trans-Hexadec-2-enoyl-CoA in the cytosol. Acyl-CoA dehydrogenase (hexadecanoyl-CoA) (EC 1.3.99.3), no gene assigned.
- Acetyl-CoA + ATP + Bicarbonate → ADP + H+ + Malonyl-CoA + Phosphate in the cytosol. Acetyl-CoA carboxylase (EC 6.4.1.2), encoded by (accD and SHYC_RS05940 and SHYC_RS06330 and SHYC_RS06335) or (accD and SHYC_RS05940 and SHYC_RS06330 and accC) or (accD and SHYC_RS05940 and SHYC_RS06335 and accB) or (accD and SHYC_RS05940 and accB and accC).
- Acyl carrier protein + Malonyl-CoA ⇌ CoA + Malonyl-[acyl-carrier protein] in the cytosol. Malonyl-CoA-ACP transacylase (EC 2.3.1.86), encoded by fabD.
- Acetoacetyl-ACP + 14 H+ + 4 Malonyl-[acyl-carrier protein] + 10 NADPH → 4 Acyl carrier protein + 4 CO2 + Dodecanoyl-ACP (n-C12:0ACP) + 5 H2O + 10 NADP+ in the cytosol. Fatty acid biosynthesis (n-C12:0), no gene assigned.
- Acyl carrier protein + Acetyl-CoA ⇌ Acetyl-ACP + CoA in the cytosol. Acetyl-CoA ACP transacylase (EC 2.3.1.86), encoded by SHYC_RS09160.
- Acetyl-ACP + H+ + Malonyl-[acyl-carrier protein] → Acyl carrier protein + Acetoacetyl-ACP + CO2 in the cytosol. Beta-ketoacyl-ACP synthase (EC 2.3.1.86), encoded by fabF and SHYC_RS09160.
- Dodecanoyl-ACP (n-C12:0ACP) + 2 H+ + Malonyl-[acyl-carrier protein] + NADPH → (R)-3-Hydroxytetradecanoyl-[acyl-carrier protein] + Acyl carrier protein + CO2 + NADP+ in the cytosol. 3-hydroxy-myristoyl-ACP synthesis, encoded by (SHYC_RS01230 and fabF and SHYC_RS09160) or (fabG and fabF and SHYC_RS09160).
- Acetyl-CoA + H+ + Malonyl-[acyl-carrier protein] → Acetoacetyl-ACP + CO2 + CoA in the cytosol. Beta-ketoacyl-ACP synthase (2) (EC 2.3.1.180), encoded by fabF and SHYC_RS09160.
- H+ + Malonyl-[acyl-carrier protein] → Acetyl-ACP + CO2 in the cytosol. Malonyl-ACP decarboxylase (EC 4.1.1.87), encoded by fabF.
- Dodecanoyl-CoA (n-C12:0CoA) + FAD → Trans-Dodec-2-enoyl-CoA + FADH2 in the cytosol. Acyl-CoA dehydrogenase (dodecanoyl-CoA) (EC 1.3.99.3), no gene assigned.
- (S)-3-Hydroxydodecanoyl-CoA ⇌ Trans-Dodec-2-enoyl-CoA + H2O in the cytosol. 3-hydroxyacyl-CoA dehydratase (3-hydroxydodecanoyl-CoA) (EC 4.2.1.74), encoded by fadB.
- 3-Oxododecanoyl-CoA + H+ + NADH ⇌ (S)-3-Hydroxydodecanoyl-CoA + NAD+ in the cytosol. 3-hydroxyacyl-CoA dehydrogenase (3-oxododecanoyl-CoA) (EC 1.1.1.35), encoded by fadB.